Organism: Mycoplana azooxidifex. Proteins placed by automatic annotation (unreviewed entries).

Sub-pathway: heme A from heme O
Step 1 of 1: heme a synthase (EC 1.17.99.9). Genes: ctaA (GGQ64_003366, A0A7W6GKC1)
  Fe(II)-heme o + 2 A + H2O = Fe(II)-heme a + 2 AH2 [RHEA:63388]

Pathway: heme A biosynthesis (porphyrin-containing compound metabolism) in Mycoplana azooxidifex.
